# Homologous recombination - Tistrella mobilis
KEGG pathway tmo03440
Organism: Tistrella mobilis (Prokaryotes > Bacteria > Alphaproteobacteria > Tistrella)
Projected from a reference pathway through KEGG orthologs, so not all of it need apply to this organism.
Class: Genetic Information Processing > Replication and repair

[Genes]
  recJ (TMO_1941): single-stranded-DNA-specific exonuclease [K07462; EC 3.1.-.-]
  TMO_1566: single-strand DNA binding protein [K03111]
  ssb (TMO_c0088): single-stranded DNA-binding protein [K03111]
  recF (TMO_0003): recombination protein F [K03629]
  recO (TMO_1603): DNA repair protein RecO [K03584]
  recR (TMO_2693): Recombinational DNA repair protein (RecF pathway) [K06187]
  recA (TMO_1129): RecA protein [K03553]
  polA (TMO_3211): DNA polymerase I [K02335; EC 2.7.7.7]
  ruvA (TMO_0899): Holliday junction ATP-dependent DNA helicase [K03550]
  ruvB (TMO_0900): Holliday junction DNA helicase B [K03551; EC 5.6.2.4]
  ruvC (TMO_0898): crossover junction endodeoxyribonuclease [K01159; EC 3.1.21.10]
  recG (TMO_1625): ATP-dependent DNA helicase [K03655; EC 5.6.2.4]
  TMO_1783: DNA polymerase III alpha subunit [K02337; EC 2.7.7.7]
  dnaN (TMO_0002): DNA polymerase III subunit beta [K02338; EC 2.7.7.7]
  dnaX (TMO_2686): DNA polymerase III subunit gamma/tau [K02343; EC 2.7.7.7]
  TMO_3420: DNA polymerase III, delta subunit [K02340; EC 2.7.7.7]
  holB (TMO_1678): ATPase involved in DNA replication [K02341; EC 2.7.7.7]
  dnaQ (TMO_0814): DNA polymerase III, epsilon subunit [K02342; EC 2.7.7.7]
  dnaQ (TMO_3400): DNA polymerase III, epsilon subunit and related 3'-5' exonuclease [K02342; EC 2.7.7.7]
  polC (TMO_b0306): polymerase epsilon subunit [K02342; EC 2.7.7.7]
  TMO_1845: DNA polymerase III subunit chi [K02339; EC 2.7.7.7]
  TMO_2989: primosome assembly protein PriA [K04066; EC 5.6.2.4]
